Organism: Neodrepanis coruscans. Proteins placed by automatic annotation (unreviewed entries).

Sub-pathway: selenocysteinyl-tRNA(Sec) from L-seryl-tRNA(Sec) (archaeal/eukaryal route)
Step 2 of 2: O-phospho-L-seryl-tRNA(Sec):L-selenocysteinyl-tRNA synthase (EC 2.9.1.2). Genes: Sepsecs (NEOCOR_R05950, A0A7L2RR66)
  O-phospho-L-seryl-tRNA(Sec) + selenophosphate + H2O = L-selenocysteinyl-tRNA(Sec) + 2 phosphate [RHEA:25041]

Pathway: selenocysteinyl-tRNA(Sec) biosynthesis (aminoacyl-trna biosynthesis) in Neodrepanis coruscans.
